Target: Pira2
Organism: Mus musculus (translated from human by orthology)
Identifier: F8VQ94

Regulation collected from pathway and interaction resources:
H2-D1 (H-2 class I histocompatibility antigen, D-D alpha chain) acts on Pira2 [CellTalkDB, Cellinker; PMID 19230061, 21270408, 21559424]
H2-D1 (H-2 class I histocompatibility antigen, alpha chain (Fragment)) acts on Pira2 [CellTalkDB, Cellinker; PMID 19230061, 21270408, 21559424]
H2-D1 (H-2 class I histocompatibility antigen, D-K alpha chain) acts on Pira2 [CellTalkDB, Cellinker; PMID 19230061, 21270408, 21559424]
H2-D1 (H-2 class I histocompatibility antigen, D-B alpha chain) acts on Pira2 [CellTalkDB, Cellinker; PMID 19230061, 21270408, 21559424]
H2-D1 (H-2 class I histocompatibility antigen, D-P alpha chain) acts on Pira2 [CellTalkDB, Cellinker; PMID 19230061, 21270408, 21559424]
H2-Q10 (H-2 class I histocompatibility antigen, Q10 alpha chain) acts on Pira2 [CellTalkDB, Cellinker; PMID 19230061, 21270408, 21559424]
H2-Q7 (H-2 class I histocompatibility antigen, Q7 alpha chain) acts on Pira2 [CellTalkDB, Cellinker; PMID 19230061, 21270408, 21559424]
H2-T5 acts on Pira2 [CellTalkDB, Cellinker; PMID 19230061, 21270408, 21559424]
Bst2 (Bone marrow stromal antigen 2) acts on Pira2 [CellPhoneDB, CellTalkDB, ICELLNET, LRdb, Lit-BM-17, connectomeDB2020; PMID 19564354, 20193018]
Boc acts on Pira2 [Cellinker, Wojtowicz2020; PMID 32822567]
Cd300lb (CMRF35-like molecule 7) acts on Pira2 [Cellinker, Wojtowicz2020; PMID 32822567]
Ceacam15 (Cell adhesion molecule CEACAM15) acts on Pira2 [Cellinker, Wojtowicz2020; PMID 32822567]
Ceacam9 acts on Pira2 [Cellinker, Wojtowicz2020; PMID 32822567]
Fcgrt acts on Pira2 [Cellinker, Wojtowicz2020; PMID 32822567]
Fgfr4 acts on Pira2 [Cellinker, Wojtowicz2020; PMID 32822567]
Fstl5 (Follistatin-related protein 5) acts on Pira2 [Cellinker, Wojtowicz2020; PMID 32822567]
Il23a (Interleukin-23 subunit alpha) acts on Pira2 [Cellinker, Wojtowicz2020; PMID 32822567]
Kir3dl1 acts on Pira2 [Cellinker; PMID 32589946]
Kir3dl2 acts on Pira2 [Cellinker; PMID 32589946]
Mog acts on Pira2 [Cellinker, Wojtowicz2020; PMID 32822567]
Mpz acts on Pira2 [Cellinker, Wojtowicz2020; PMID 32822567]
Pilra (Paired immunoglobulin-like type 2 receptor alpha) acts on Pira2 [Cellinker, Wojtowicz2020; PMID 32822567]
Pira2 acts on Pira2 [Cellinker; PMID 32589946]
Tnfrsf12a (Tumor necrosis factor receptor superfamily member 12A) acts on Pira2 [Cellinker, Wojtowicz2020; PMID 32822567]